Phosphatidylinositol signaling pathway in Malurus cyaneus samueli

Class: Signal transduction. Proteins placed by automatic annotation (unreviewed entries).

Member. Genes: ENSMCSG00000015778.1 (A0A8C5UJD4)
  1D-myo-inositol 3,4-bisphosphate + H2O = 1D-myo-inositol 3-phosphate + phosphate [RHEA:43388]
Member. Genes: ENSMCSG00000015710.1 (A0A8C5UG81)
  1D-myo-inositol 3,4-bisphosphate + H2O = 1D-myo-inositol 3-phosphate + phosphate [RHEA:43388]
  1D-myo-inositol 1,3,4-trisphosphate + H2O = 1D-myo-inositol 1,3-bisphosphate + phosphate [RHEA:43392]
Member. Genes: ENSMCSG00000015710.1 (A0A8C5XAD7)
  1D-myo-inositol 1,3,4-trisphosphate + H2O = 1D-myo-inositol 1,3-bisphosphate + phosphate [RHEA:43392]
  1D-myo-inositol 3,4-bisphosphate + H2O = 1D-myo-inositol 3-phosphate + phosphate [RHEA:43388]
